Protein biosynthesis > organelle machinery > plastidial ribosome > large ribosomal subunit proteome > component psRPL10 or mtRPL10
Carpinus fangiana, MapMan bin assignment (PLAZA 5.0)

Identifier: 17.7.2.1.8
Parent bin: Protein biosynthesis > organelle machinery > plastidial ribosome > large ribosomal subunit proteome

Genes assigned to this bin (2):
- Cfa001576
- Cfa013817
